Pathway: Novobiocin biosynthesis - Streptobacillus moniliformis
KEGG pathway smf00401
Organism: Streptobacillus moniliformis (Prokaryotes > Bacteria > Fusobacteriota > Streptobacillus)
Genes are placed on KEGG's reference pathway by orthology. The organism may not use every step.
Only part of this genome's gene assignments is listed here.
Class: Metabolism > Biosynthesis of other secondary metabolites

Reactions:
* L-Tyrosine <=> 3-(4-Hydroxyphenyl)pyruvate. L-Tyrosine + 2-Oxoglutarate <=> 3-(4-Hydroxyphenyl)pyruvate + L-Glutamate (R00734, EC 2.6.1.1). Catalysed by aspartate aminotransferase: Smon_0549.
